A KEGG organism pathway
Organism: Pseudoalteromonas xiamenensis (Prokaryotes > Bacteria > other Gammaproteobacteria > Pseudoalteromonas)
Projected from a reference pathway through KEGG orthologs, so not all of it need apply to this organism.

## Genes
  secY (J5O05_11920): preprotein translocase subunit SecY [K03076]
  secE (J5O05_11715): preprotein translocase subunit SecE [K03073]
  secG (J5O05_16440): preprotein translocase subunit SecG [K03075]
  secD (J5O05_07510): protein translocase subunit SecD [K03072]
  secD (J5O05_08430): protein translocase subunit SecD [K03072]
  secF (J5O05_07505): protein translocase subunit SecF [K03074]
  secF (J5O05_08425): protein translocase subunit SecF [K03074]
  yajC (J5O05_08435): preprotein translocase subunit YajC [K03210]
  yidC (J5O05_10075): membrane protein insertase YidC [K03217]
  secB (J5O05_06375): protein-export chaperone SecB [K03071]
  ffh (J5O05_02775): signal recognition particle protein [K03106; EC 3.6.5.4]
  ffs (J5O05_15555): signal recognition particle sRNA small type [K01983]
  tatA (J5O05_09040): Sec-independent protein translocase subunit TatA [K03116]
  tatC (J5O05_09050): twin-arginine translocase subunit TatC [K03118]
  lepB (J5O05_14125): signal peptidase I [K03100; EC 3.4.21.89]

The pathway described above: Protein export - Pseudoalteromonas xiamenensis
KEGG pathway pxi03060
Class: Genetic Information Processing > Folding, sorting and degradation
